Glycerophospholipid metabolism in Sphingosinicella soli

Class: Membrane lipid metabolism. Proteins placed by automatic annotation (unreviewed entries).

Member: glycerol-3-phosphate dehydrogenase [NAD(P)(+)] (EC 1.1.1.94); glycerol-3-phosphate dehydrogenase (NAD(+)) (EC 1.1.1.8). Genes: gpsA (GGQ98_001163, A0A7W7F5Q7)
  sn-glycerol 3-phosphate + NAD(+) = dihydroxyacetone phosphate + NADH + H(+) [RHEA:11092]
  sn-glycerol 3-phosphate + NADP(+) = dihydroxyacetone phosphate + NADPH + H(+) [RHEA:11096]
